Pyridoxine 5'-phosphate biosynthesis in Parathermosynechococcus lividus PCC 6715

Class: Cofactor biosynthesis. Proteins placed by automatic annotation (unreviewed entries).

Sub-pathway: pyridoxine 5'-phosphate from D-erythrose 4-phosphate
Step 4 of 5: 4-hydroxythreonine-4-phosphate dehydrogenase (EC 1.1.1.262). Genes: pdxA (BRW62_07840, A0A2D2Q2M6)
  4-(phosphooxy)-L-threonine + NAD(+) = 3-amino-2-oxopropyl phosphate + CO2 + NADH [RHEA:32275]
Step 5 of 5: pyridoxine 5'-phosphate synthase (EC 2.6.99.2). Genes: pdxJ (BRW62_02795, A0A2D2Q021)
  3-amino-2-oxopropyl phosphate + 1-deoxy-D-xylulose 5-phosphate = pyridoxine 5'-phosphate + phosphate + 2 H2O + H(+) [RHEA:15265]
